Glycolysis in Allobacillus salarius

Class: Carbohydrate degradation. Proteins placed by automatic annotation (unreviewed entries).

Sub-pathway: D-glyceraldehyde 3-phosphate and glycerone phosphate from D-glucose
Step 2 of 4: glucose-6-phosphate isomerase (EC 5.3.1.9). Genes: pgi (FPQ13_08020, A0A556PKZ9)
  alpha-D-glucose 6-phosphate = beta-D-fructose 6-phosphate [RHEA:11816]
Step 3 of 4: 6-phosphofructokinase (EC 2.7.1.11). Genes: pfkA (FPQ13_04215, A0A556PPZ9)
  beta-D-fructose 6-phosphate + ATP = beta-D-fructose 1,6-bisphosphate + ADP + H(+) [RHEA:16109]
Step 4 of 4: fructose-bisphosphate aldolase (EC 4.1.2.13). Genes: fda (FPQ13_05680, A0A556PN59)
  beta-D-fructose 1,6-bisphosphate = D-glyceraldehyde 3-phosphate + dihydroxyacetone phosphate [RHEA:14729]

Sub-pathway: D-glyceraldehyde 3-phosphate from glycerone phosphate
Step 1 of 1: triose-phosphate isomerase (EC 5.3.1.1). Genes: tpiA (FPQ13_03340, A0A556PQS4)
  D-glyceraldehyde 3-phosphate = dihydroxyacetone phosphate [RHEA:18585]

Sub-pathway: pyruvate from D-glyceraldehyde 3-phosphate
Step 2 of 5: phosphoglycerate kinase (EC 2.7.2.3). Genes: pgk (FPQ13_03345, A0A556PQT6)
  (2R)-3-phosphoglycerate + ATP = (2R)-3-phospho-glyceroyl phosphate + ADP [RHEA:14801]
Step 3 of 5: phosphoglycerate mutase (2,3-diphosphoglycerate-dependent) (EC 5.4.2.11); phosphoglycerate mutase (2,3-diphosphoglycerate-independent) (EC 5.4.2.12). Genes: gpmI (FPQ13_03335, A0A556PQS3)
  (2R)-2-phosphoglycerate = (2R)-3-phosphoglycerate [RHEA:15901]
Step 4 of 5: phosphopyruvate hydratase (EC 4.2.1.11). Genes: eno (FPQ13_03330, A0A556PQS1)
  (2R)-2-phosphoglycerate = phosphoenolpyruvate + H2O [RHEA:10164]
Step 5 of 5: pyruvate kinase (EC 2.7.1.40). Genes: pyk (FPQ13_04210, A0A556PPZ6)
  pyruvate + ATP = phosphoenolpyruvate + ADP + H(+) [RHEA:18157]
